Organism: Salinibacterium xinjiangense. Proteins placed by automatic annotation (unreviewed entries).

Sub-pathway: (S)-allantoin from urate
Step 1 of 3: factor independent urate hydroxylase (EC 1.7.3.3). Genes: SAMN06296378_0564 (A0A2C8YSB8)
  urate + O2 + H2O = 5-hydroxyisourate + H2O2 [RHEA:21368]

Pathway: urate degradation (purine metabolism) in Salinibacterium xinjiangense.
